Hedgehog signaling pathway - fly - Cottoperca gobio
KEGG pathway cgob04341
Organism: Cottoperca gobio (Eukaryotes > Animals > Fishes > other Teleostei)
Projected from a reference pathway through KEGG orthologs, so not all of it need apply to this organism.
Class: Environmental Information Processing > Signal transduction

Hedgehog (Hh) signaling plays essential roles in embryonic development and adult tissue homeostasis. It is first elucidated by genetic studies in Drosophila and the core of the Hh signaling pathway is conserved in evolution. The Hh signaling components include an important complex composed of Cos2, Fu, SuFu and Ci. In the absence of Hh, Ptc inhibits Smo and the complex promotes the formation of the Ci's repressor form CiR. In the presentation of Hh, binding Hh to Ptc relieves Smo repression, which results in Ci's activation and then the increased transcription of Hh target genes in the nucleus.

[Interactions and regulation (reference wiring, genes placed by orthology)]
- ptch1 inhibits smo.
- smurf2/smurf1/115010103 [SMURF] activates ptch1.
- stk36 inhibits sufu.
- grk5l group (grk5l, grk6, grk4, 115016729 [GRK4_5_6]) activates smo by phosphorylation.
- prkacba/prkacaa/prkacbb activates smo by phosphorylation.
- csnk1a1 group (csnk1a1, csnk1g2b, csnk1g1, csnk1e, 115005279 [CSNK1G]) activates smo by phosphorylation.

[Genes]
- gsk3ba (115026019): glycogen synthase kinase-3 beta isoform X1 [K03083; EC 2.7.11.26]
- skp1 (115019388): S-phase kinase-associated protein 1 [K03094]
- cul1 (115006280): LOW QUALITY PROTEIN: cullin-1 [K03347]
- fbxw11a (115014396): LOW QUALITY PROTEIN: F-box/WD repeat-containing protein 11-like [K03362]
- rbx1 (115012294): E3 ubiquitin-protein ligase RBX1 [K03868; EC 2.3.2.32]
- prkacba (115006619): cAMP-dependent protein kinase catalytic subunit beta isoform X1 [K04345; EC 2.7.11.11]
- prkacaa (115011693): cAMP-dependent protein kinase catalytic subunit alpha [K04345; EC 2.7.11.11]
- prkacbb (115022186): cAMP-dependent protein kinase catalytic subunit beta isoform X1 [K04345; EC 2.7.11.11]
- bmp4 (115027803): bone morphogenetic protein 4 [K04662]
- 115010103: E3 ubiquitin-protein ligase SMURF2-like isoform X1 [K04678; EC 2.3.2.26]
- smurf2 (115012055): LOW QUALITY PROTEIN: E3 ubiquitin-protein ligase SMURF2-like [K04678; EC 2.3.2.26]
- smurf1 (115012720): E3 ubiquitin-protein ligase SMURF1 isoform X1 [K04678; EC 2.3.2.26]
- ptch1 (115013236): patched 1 [K06225]
- smo (115028581): smoothened [K06226]
- stk36 (115018918): serine/threonine-protein kinase 36 isoform X1 [K06228; EC 2.7.11.1]
- sufu (115020410): suppressor of fused [K06229]
- grk5l (115013191): G protein-coupled receptor kinase 5-like isoform X1 [K08291; EC 2.7.11.16]
- 115016729: G protein-coupled receptor kinase 5-like [K08291; EC 2.7.11.16]
- grk6 (115018681): G protein-coupled receptor kinase 6 [K08291; EC 2.7.11.16]
- grk4 (115020893): G protein-coupled receptor kinase 4-like isoform X1 [K08291; EC 2.7.11.16]
- csnk1a1 (115014638): casein kinase I isoform X1 [K08957; EC 2.7.11.1]
- 115005279: casein kinase I isoform X1 [K08958; EC 2.7.11.1]
- csnk1g2b (115007603): LOW QUALITY PROTEIN: casein kinase I-like [K08958; EC 2.7.11.1]
- csnk1g1 (115026971): casein kinase I isoform X1 [K08958; EC 2.7.11.1]
- csnk1e (115012269): casein kinase I [K08960; EC 2.7.11.1]
- csnk1e (115024739): casein kinase I-like [K08960; EC 2.7.11.1]
- 115018019: homeobox protein engrailed-1-B-like isoform X1 [K09319]
- 115022864: homeobox protein engrailed-2b-like [K09319]
- en2a (115025272): homeobox protein engrailed-2 [K09319]
- 115026635: homeobox protein engrailed-1-B-like [K09319]
- hhat (115019671): protein-cysteine N-palmitoyltransferase HHAT [K24678; EC 2.3.1.-]
- disp1 (115028934): protein dispatched homolog 1 [K24680]
